# Carbohydrate metabolism > starch metabolism > granule initiation > initiation factor (PTST3)

Organism: Musa acuminata
Source: MapMan bin assignment (PLAZA 5.0)

Genes assigned to this bin (2):
- Ma02_g13510
- Ma04_g31810

Identifier: 3.2.1.2
Parent bin: Carbohydrate metabolism > starch metabolism > granule initiation
